Thiamine diphosphate biosynthesis in Blautia obeum A2-162

Class: Cofactor biosynthesis. Proteins placed by automatic annotation (unreviewed entries).

Sub-pathway: 4-methyl-5-(2-phosphoethyl)-thiazole from 5-(2-hydroxyethyl)-4-methylthiazole
Step 1 of 1: hydroxyethylthiazole kinase (EC 2.7.1.50). Genes: thiM (CK5_17330, D4LQS8)
  5-(2-hydroxyethyl)-4-methylthiazole + ATP = 4-methyl-5-(2-phosphooxyethyl)-thiazole + ADP + H(+) [RHEA:24212]

Sub-pathway: thiamine phosphate from 4-amino-2-methyl-5-diphosphomethylpyrimidine and 4-methyl-5-(2-phosphoethyl)-thiazole
Step 1 of 1: thiamine phosphate synthase (EC 2.5.1.3). Genes: thiE (CK5_17320, D4LQS7)
  2-[(2R,5Z)-2-carboxy-4-methylthiazol-5(2H)-ylidene]ethyl phosphate + 4-amino-2-methyl-5-(diphosphooxymethyl)pyrimidine + 2 H(+) = thiamine phosphate + CO2 + diphosphate [RHEA:47844]
  2-(2-carboxy-4-methylthiazol-5-yl)ethyl phosphate + 4-amino-2-methyl-5-(diphosphooxymethyl)pyrimidine + 2 H(+) = thiamine phosphate + CO2 + diphosphate [RHEA:47848]
  4-methyl-5-(2-phosphooxyethyl)-thiazole + 4-amino-2-methyl-5-(diphosphooxymethyl)pyrimidine + H(+) = thiamine phosphate + diphosphate [RHEA:22328]

Not placed at a step:
Member: tRNA uracil 4-sulfurtransferase (EC 2.8.1.4). Genes: thiI (CK5_21810, D4LRX9)
  [ThiI sulfur-carrier protein]-S-sulfanyl-L-cysteine + a uridine in tRNA + 2 reduced [2Fe-2S]-[ferredoxin] + ATP + H(+) = [ThiI sulfur-carrier protein]-L-cysteine + a 4-thiouridine in tRNA + 2 oxidized [2Fe-2S]-[ferredoxin] + AMP + diphosphate [RHEA:24176]
  [ThiS sulfur-carrier protein]-C-terminal Gly-Gly-AMP + S-sulfanyl-L-cysteinyl-[cysteine desulfurase] + AH2 = [ThiS sulfur-carrier protein]-C-terminal-Gly-aminoethanethioate + L-cysteinyl-[cysteine desulfurase] + A + AMP + 2 H(+) [RHEA:43340]
Member: phosphomethylpyrimidine synthase (EC 4.1.99.17). Genes: thiC (CK5_17300, D4LQS5)
  5-amino-1-(5-phospho-beta-D-ribosyl)imidazole + S-adenosyl-L-methionine = 4-amino-2-methyl-5-(phosphooxymethyl)pyrimidine + CO + 5'-deoxyadenosine + formate + L-methionine + 3 H(+) [RHEA:24840]
Member: thiazole synthase (EC 2.8.1.10). Genes: thiG (CK5_02830, D4LWA3)
  [ThiS sulfur-carrier protein]-C-terminal-Gly-aminoethanethioate + 2-iminoacetate + 1-deoxy-D-xylulose 5-phosphate = [ThiS sulfur-carrier protein]-C-terminal Gly-Gly + 2-[(2R,5Z)-2-carboxy-4-methylthiazol-5(2H)-ylidene]ethyl phosphate + 2 H2O + H(+) [RHEA:26297]
